Peptidoglycan recycling in Candidatus Midichloria mitochondrii IricVA

Class: Cell wall biogenesis. Proteins placed by automatic annotation (unreviewed entries).

Member: anhydro-N-acetylmuramic acid kinase (EC 2.7.1.170). Genes: anmK (midi_00747, F7XWI8)
  1,6-anhydro-N-acetyl-beta-muramate + ATP + H2O = N-acetyl-D-muramate 6-phosphate + ADP + H(+) [RHEA:24952]
